A KEGG organism pathway
Organism: Paraperibacillus esterisolvens (Prokaryotes > Bacteria > Bacilli > Paraperibacillus)
Genes are placed on KEGG's reference pathway by orthology. The organism may not use every step.
Only part of this genome's gene assignments is listed here.

[Reactions]
7-Methyl-3-oxo-6-octenoyl-CoA => 5-Methylhex-4-enoyl-CoA. 7-Methyl-3-oxo-6-octenoyl-CoA + CoA <=> 5-Methylhex-4-enoyl-CoA + Acetyl-CoA (R08091, EC 2.3.1.16). Catalysed by acetyl-CoA acyltransferase: V1501_12500.
5-Methyl-3-oxo-4-hexenoyl-CoA => 3-Methylcrotonyl-CoA. 5-Methyl-3-oxo-4-hexenoyl-CoA + CoA <=> 3-Methylcrotonyl-CoA + Acetyl-CoA (R08095, EC 2.3.1.16). Catalysed by acetyl-CoA acyltransferase: V1501_12500.

This pathway is Pinene, camphor and geraniol degradation - Paraperibacillus esterisolvens.
KEGG pathway pest00907
Class: Metabolism > Metabolism of terpenoids and polyketides
